S-adenosylmethioninamine biosynthesis in Chlorogloeopsis fritschii PCC 6912

Class: Amine and polyamine biosynthesis. Proteins placed by automatic annotation (unreviewed entries).

Sub-pathway: S-adenosylmethioninamine from S-adenosyl-L-methionine
Step 1 of 1: adenosylmethionine decarboxylase (EC 4.1.1.50). Genes: speH (PCC6912_18330, A0A3S1ALX0)
  S-adenosyl-L-methionine + H(+) = S-adenosyl 3-(methylsulfanyl)propylamine + CO2 [RHEA:15981]
